Asparagine Biosynthesis (PW405691)

Organism: [Clostridium] innocuum 2959
Category: Metabolic
Propagated by homology from PW000813

Summary:
Asparagine is an amino acid used in protein synthesis, specifically the biosynthesis of glycoproteins. In E.coli, L-asparagine can be synthesized from L-aspartic acid by either utilizing asparagine synthetase B with L-glutamine or ammonia. Both reactions are driven by ATP however the reaction with ammonia utilizes both asparagine synthetase B and aspartate-ammonia ligase.

Reactions among these elements:
1. L-Asparagine + Water => L-Aspartic acid + Ammonium; catalyst: asparaginase

Proteins:
Aspartate--ammonia ligase; Aminotransferase

Genes in the diagram:
HMPREF1094_03201, asnA, HMPREF1094_01041, HMPREF1094_01365, HMPREF1094_02651

Compounds and other labels in the diagram:
Adenosine monophosphate; Adenosine triphosphate; Ammonium; Hydrogen Ion; L-Asparagine; L-Aspartic acid; L-Glutamic acid; L-Glutamine; Oxalacetic acid; Oxoglutaric acid; Protein; Pyrophosphate; Water